UDP-N-acetyl-alpha-D-glucosamine biosynthesis in Propionispira arboris

Class: Nucleotide-sugar biosynthesis. Proteins placed by automatic annotation (unreviewed entries).

Sub-pathway: UDP-N-acetyl-alpha-D-glucosamine from N-acetyl-alpha-D-glucosamine 1-phosphate
Step 1 of 1: UDP-N-acetylglucosamine diphosphorylase (EC 2.7.7.23); glucosamine-1-phosphate N-acetyltransferase (EC 2.3.1.157). Genes: glmU (SAMN05660742_110113, A0A1H7A420)
  N-acetyl-alpha-D-glucosamine 1-phosphate + UTP + H(+) = UDP-N-acetyl-alpha-D-glucosamine + diphosphate [RHEA:13509]
  alpha-D-glucosamine 1-phosphate + acetyl-CoA = N-acetyl-alpha-D-glucosamine 1-phosphate + CoA + H(+) [RHEA:13725]
